Organism: Prasinoderma coloniale
Source: MapMan bin assignment (PLAZA 5.0)

Genes assigned to this bin (1):
- PRCOL_00001626

MapMan bin: RNA biosynthesis > RNA polymerase II-dependent transcription > transcription co-activation > SAGA complex > HAT histone acetyltransferase module > component ADA2
Identifier: 15.3.4.3.1.2
Parent bin: RNA biosynthesis > RNA polymerase II-dependent transcription > transcription co-activation > SAGA complex > HAT histone acetyltransferase module
